L-valine degradation in Paraburkholderia largidicola

Class: Amino-acid degradation. Proteins placed by automatic annotation (unreviewed entries).

Member: 3-hydroxyisobutyrate dehydrogenase (EC 1.1.1.31). Genes: mmsB (PPGU16_41080, A0A7I8BS86)
  3-hydroxy-2-methylpropanoate + NAD(+) = 2-methyl-3-oxopropanoate + NADH + H(+) [RHEA:17681]
